A KEGG organism pathway
Organism: Treponema pedis (Prokaryotes > Bacteria > Spirochaetota > Treponema)
The steps and any description are KEGG's general ones. This genome's genes are matched to them by orthology.

## Reactions
- Enzyme N6-(dihydrolipoyl)lysine => Enzyme N6-(lipoyl)lysine. Enzyme N6-(dihydrolipoyl)lysine + NAD+ <=> Enzyme N6-(lipoyl)lysine + NADH + H+ (R07618, EC 1.8.1.4). Catalysed by dihydrolipoyl dehydrogenase: lpdA (TPE_1433).
- (S)-3-Hydroxyisobutyrate <=> (S)-Methylmalonate semialdehyde. (S)-3-Hydroxyisobutyrate + NAD+ <=> (S)-Methylmalonate semialdehyde + NADH + H+ (R05066, EC 1.1.1.31). Catalysed by 3-hydroxyisobutyrate dehydrogenase: TPE_2051.
- (S)-Methylmalonate semialdehyde => Methylmalonate. (S)-Methylmalonate semialdehyde + NAD+ + H2O <=> Methylmalonate + NADH + H+ (R03869, EC 1.2.1.3). Catalysed by aldehyde dehydrogenase (NAD+): TPE_1189.

Name of this pathway: Valine, leucine and isoleucine degradation - Treponema pedis
KEGG pathway tped00280
Class: Metabolism > Amino acid metabolism
